A KEGG organism pathway
Organism: Acinetobacter wuhouensis (Prokaryotes > Bacteria > other Gammaproteobacteria > Acinetobacter)
Derived from the reference map by orthology, which does not show that the pathway is active here.

[Genes]
BEN71_05655: 5-formyltetrahydrofolate cyclo-ligase [K01934; EC 6.3.3.2]
BEN71_03320: dihydrofolate reductase [K00287; EC 1.5.1.3]
BEN71_12900: serine hydroxymethyltransferase [K00600; EC 2.1.2.1]
thyA (BEN71_03325): thymidylate synthase [K00560; EC 2.1.1.45]
BEN71_14715: methionine synthase [K00548; EC 2.1.1.13]

This pathway is Folate transport and metabolism - Acinetobacter wuhouensis.
KEGG pathway awu04981
Class: Organismal Systems > Digestive system
